One subsystem of AGORA2 Helicobacter bilis WiWa, a genome-scale metabolic model of Helicobacter bilis WiWa, version 2.01: 9 reactions and 16 genes.
Reactions are grouped by the subsystem they have in other AGORA2 strains.

1. N-Acetylneuraminate 9-Phosphate Pyruvate-Lyase (Pyruvate-Phosphorylating), EC 2.5.1.57
   N-acetyl-D-mannosamine 6-phosphate(2-) + H2O + Phosphoenolpyruvate → N-Acetylneuraminate 9-phosphate + phosphate  (cytoplasm)
   Genes: metK [WP_004084391.1]

2. N-acetylneuraminate synthase, EC 2.5.1.56, 4.1.3.19
   N-acetyl-D-mannosamine + H2O + Phosphoenolpyruvate → N-acetylneuraminate + phosphate  (cytoplasm)
   Genes: C826_RS07960 or metK [WP_004084391.1]

3. CMP Sialic Acid Synthase, EC 2.7.7.43
   N-acetylneuraminate + CTP → CMP-N-acetyl-beta-neuraminate(2-) + Diphosphate  (cytoplasm)
   Genes: C826_RS00280

4. UDPglucosamine 4-epimerase
   UDP-glucosamine ⇌ UDP-galactosamine  (cytoplasm)
   Genes: C826_RS09135 or galE [WP_004088025.1] or C826_RS09080 or C826_RS08915 or C826_RS07505 or C826_RS06840

5. Glutamine-Fructose-6-Phosphate Transaminase, EC 2.6.1.16
   D-Fructose 6-phosphate + L-glutamine → D-Glucosamine 6-phosphate + L-glutamate  (cytoplasm)
   Genes: 1235804.3.1179.peg or 1235804.3.1393.peg

6. UDP-N-Acetylglucosamine Diphosphorylase, EC 2.7.7.23
   N-Acetyl-D-glucosamine 1-phosphate + H+ + UTP → Diphosphate + UDP-N-acetyl-alpha-D-glucosamine(2-)  (cytoplasm)
   Genes: 1235804.3.1017_5_4.peg

7. UDP-N-Acetylglucosamine 4-Epimerase, EC 5.1.3.7
   UDP-N-acetyl-alpha-D-glucosamine(2-) ⇌ UDP-N-acetyl-D-galactosamine(2-)  (cytoplasm)
   Genes: C826_RS09080 or C826_RS08915 or C826_RS07505 or C826_RS06840 or galE [WP_004088025.1] or C826_RS09135

8. UDP-N-acetylglucosamine acyltransferase, EC 2.3.1.129
   (R)-3-Hydroxytetradecanoyl-[acyl-carrier protein] + UDP-N-acetyl-alpha-D-glucosamine(2-) ⇌ acyl carrier protein + UDP-3-O-(3-hydroxytetradecanoyl)-N-acetylglucosamine  (cytoplasm)
   Genes: lpxA [WP_004088165.1] or C826_RS09515

9. UDP-N-acetylglucosamine 1-carboxyvinyltransferase (EC 2.5.1.7)
   Phosphoenolpyruvate + UDP-N-acetyl-alpha-D-glucosamine(2-) ⇌ phosphate + UDP-N-acetyl-3-O-(1-carboxyvinyl)-D-glucosamine  (cytoplasm)
   Genes: murA [WP_004084919.1] or C826_RS02755

Subsystem: Aminosugar metabolism